UMP biosynthesis via de novo pathway in Brucella microti CCM 4915

Class: Pyrimidine metabolism. Proteins placed by automatic annotation (unreviewed entries).

Sub-pathway: (S)-dihydroorotate from bicarbonate
Step 1 of 3: carbamoyl-phosphate synthase (glutamine-hydrolyzing) (EC 6.3.5.5); glutaminase (EC 3.5.1.2). Genes: carA (BMI_I1498, C7LD77)
  hydrogencarbonate + L-glutamine + 2 ATP + H2O = carbamoyl phosphate + L-glutamate + 2 ADP + phosphate + 2 H(+) [RHEA:18633]
  L-glutamine + H2O = L-glutamate + NH4(+) [RHEA:15889]
Step 1 of 3: carbamoyl-phosphate synthase (glutamine-hydrolyzing) (EC 6.3.5.5); carbamoyl-phosphate synthase (ammonia) (EC 6.3.4.16). Genes: carB (BMI_I1503, C7LD82)
  hydrogencarbonate + L-glutamine + 2 ATP + H2O = carbamoyl phosphate + L-glutamate + 2 ADP + phosphate + 2 H(+) [RHEA:18633]
  hydrogencarbonate + NH4(+) + 2 ATP = carbamoyl phosphate + 2 ADP + phosphate + 2 H(+) [RHEA:18029]
Step 2 of 3: aspartate carbamoyltransferase (EC 2.1.3.2). Genes: pyrB (BMI_II595, C7LI85)
  carbamoyl phosphate + L-aspartate = N-carbamoyl-L-aspartate + phosphate + H(+) [RHEA:20013]

Sub-pathway: orotate from (S)-dihydroorotate (quinone route)
Step 1 of 1: dihydroorotate dehydrogenase (quinone) (EC 1.3.5.2). Genes: pyrD (BMI_I317, C7LG13)
  (S)-dihydroorotate + a quinone = orotate + a quinol [RHEA:30187]

Sub-pathway: UMP from orotate
Step 1 of 2: orotate phosphoribosyltransferase (EC 2.4.2.10). Genes: pyrE (BMI_I652, C7LAW5)
  orotidine 5'-phosphate + diphosphate = orotate + 5-phospho-alpha-D-ribose 1-diphosphate [RHEA:10380]
Step 2 of 2: orotidine-5'-phosphate decarboxylase (EC 4.1.1.23). Genes: pyrF (BMI_I2150, C7LF03)
  orotidine 5'-phosphate + H(+) = UMP + CO2 [RHEA:11596]
